# Asic5
Organism: Rattus norvegicus (translated from human by orthology)
Evidence: text mining, prediction, high-throughput screens or automatic expansion of pathway diagrams; not curated as such by hand
Identifier: Q9R0W5
Protein name: Bile acid-sensitive ion channel

Text-mined or predicted regulation:
- Transcription factors without a cited paper, each regulates transcription of Asic5: Foxa1 [PAZAR, DoRothEA confidence D]